Lipid IV(A) biosynthesis in Mesorhizobium australicum WSM2073

Class: Glycolipid biosynthesis. Proteins placed by automatic annotation (unreviewed entries).

Sub-pathway: lipid IV(A) from (3R)-3-hydroxytetradecanoyl-[acyl-carrier-protein] and UDP-N-acetyl-alpha-D-glucosamine
Step 1 of 6: acyl-[acyl-carrier-protein]--UDP-N-acetylglucosamine O-acyltransferase (EC 2.3.1.129). Genes: lpxA (Mesau_04030, L0KQV6)
  a (3R)-hydroxyacyl-[ACP] + UDP-N-acetyl-alpha-D-glucosamine = a UDP-3-O-[(3R)-3-hydroxyacyl]-N-acetyl-alpha-D-glucosamine + holo-[ACP] [RHEA:67812]
Step 2 of 6: UDP-3-O-acyl-N-acetylglucosamine deacetylase (EC 3.5.1.108). Genes: lpxC (Mesau_03428, L0KP83)
  a UDP-3-O-[(3R)-3-hydroxyacyl]-N-acetyl-alpha-D-glucosamine + H2O = a UDP-3-O-[(3R)-3-hydroxyacyl]-alpha-D-glucosamine + acetate [RHEA:67816]
Step 6 of 6: tetraacyldisaccharide 4'-kinase (EC 2.7.1.130). Genes: lpxK (Mesau_04635, L0KSI5)
  a lipid A disaccharide + ATP = a lipid IVA + ADP + H(+) [RHEA:67840]
